Organism: Punica granatum
Source: MapMan bin assignment (PLAZA 5.0)

Genes assigned to this bin (1):
- PGR119G0607

MapMan bin: Redox homeostasis > thiol-based redox regulation > peroxiredoxin activities > atypical 2-Cys peroxiredoxin (PrxQ)
Identifier: 10.4.2.2
Parent bin: Redox homeostasis > thiol-based redox regulation > peroxiredoxin activities
